Protoheme biosynthesis in Nocardioides albus

Class: Porphyrin-containing compound metabolism. Proteins placed by automatic annotation (unreviewed entries).

Member: coproporphyrinogen III oxidase (coproporphyrin-forming) (EC 1.3.3.15). Genes: FHS12_001755 (A0A7W5A3X8)
  coproporphyrinogen III + 3 O2 = coproporphyrin III + 3 H2O2 [RHEA:43436]
Member: coproporphyrin ferrochelatase (EC 4.99.1.9). Genes: cpfC (FHS12_004371, A0A7W5A843)
  Fe-coproporphyrin III + 2 H(+) = coproporphyrin III + Fe(2+) [RHEA:49572]
